One subsystem of EMBL GEMs Sphingomonas phyllosphaerae FA2, a genome-scale metabolic model of Sphingomonas phyllosphaerae FA2: 3 reactions and 2 genes.
The model file names no subsystems; reactions are grouped by the subsystem or pathway that their identifiers have in BiGG, VMH, KEGG or MetaCyc, so a group may be only a fragment of its pathway.

1. HPA permease
   H+ [periplasm] + 3 Hydroxyphenylacetic acid [periplasm] -> H+ [cytosol] + 3 Hydroxyphenylacetic acid [cytosol]
   Genes: WP_028965267.1

2. HPA monooxygenase, EC 1.14.14.9
   H+ + NADH + O2 + 3 Hydroxyphenylacetic acid -> H2O + NAD+ + 3-4-Dihydroxyphenylacetate  (cytosol)

3. Phenylacetic acid transport via outer membrane porin
   Phenylacetic acid [extracellular space] <-> Phenylacetic acid [periplasm]
   Genes: WP_028965761.1

Genes: WP_028965267.1, WP_028965761.1

Subsystem: Aromatic Acid Breakdown